Thiamine diphosphate biosynthesis in Asarcornis scutulata

Class: Cofactor biosynthesis. Proteins placed by automatic annotation (unreviewed entries).

Sub-pathway: thiamine diphosphate from thiamine
Step 1 of 1. Genes: Tpk1 (ASASCU_R10483, A0A7K7LB90)
  thiamine + UTP = thiamine diphosphate + UMP + H(+) [RHEA:79423]
